Organism: Physeter macrocephalus. Proteins placed by automatic annotation (unreviewed entries).

Sub-pathway: L-glutamate from L-proline
Step 2 of 2: L-glutamate gamma-semialdehyde dehydrogenase (EC 1.2.1.88). Genes: ALDH4A1 (A0A2Y9STB2)
  L-glutamate 5-semialdehyde + NAD(+) + H2O = L-glutamate + NADH + 2 H(+) [RHEA:30235]

Pathway: L-proline degradation into L-glutamate (amino-acid degradation) in Physeter macrocephalus.
